Organism: Mixta intestinalis. Proteins placed by automatic annotation (unreviewed entries).

Sub-pathway: ADP-L-glycero-beta-D-manno-heptose from D-glycero-beta-D-manno-heptose 7-phosphate
Step 1 of 4: D-glycero-beta-D-manno-heptose-7-phosphate kinase (EC 2.7.1.167); D-glycero-beta-D-manno-heptose 1-phosphate adenylyltransferase (EC 2.7.7.70). Genes: hldE (C7M51_02761, A0A6P1Q2X3)
  D-glycero-beta-D-manno-heptose 7-phosphate + ATP = D-glycero-beta-D-manno-heptose 1,7-bisphosphate + ADP + H(+) [RHEA:27473]
  D-glycero-beta-D-manno-heptose 1-phosphate + ATP + H(+) = ADP-D-glycero-beta-D-manno-heptose + diphosphate [RHEA:27465]
Step 4 of 4: ADP-glyceromanno-heptose 6-epimerase (EC 5.1.3.20). Genes: hldD (C7M51_03383, A0A6P1Q3U9)
  ADP-D-glycero-beta-D-manno-heptose = ADP-L-glycero-beta-D-manno-heptose [RHEA:17577]

Pathway: ADP-L-glycero-beta-D-manno-heptose biosynthesis (nucleotide-sugar biosynthesis) in Mixta intestinalis.
